MapMan bin: Protein homeostasis > proteolysis > metallopeptidase activities > FtsH endopeptidase activities
Species: Zea mays
Database: MapMan bin assignment (PLAZA 5.0)
Identifier: 19.4.5.8
Parent bin: Protein homeostasis > proteolysis > metallopeptidase activities
Child terms with annotated genes: Protein homeostasis > proteolysis > metallopeptidase activities > FtsH endopeptidase activities > FtsH mitochondrial protease complexes (8); Protein homeostasis > proteolysis > metallopeptidase activities > FtsH endopeptidase activities > FtsH plastidial protease complexes (6)

Protein homeostasis > proteolysis > metallopeptidase activities > FtsH endopeptidase activities > FtsH mitochondrial protease complexes (8):
- LOC100278654 (uncharacterized LOC100278654)
- LOC100382151 (uncharacterized LOC100382151)
- LOC100384366 (ATP-dependent zinc metalloprotease FTSH 4 mitochondrial)
- LOC100502173 (ATP-dependent zinc metalloprotease FTSH 11 chloroplastic/mitochondrial)
- LOC103635431 (ATP-dependent zinc metalloprotease FTSH 5, mitochondrial)
- LOC103636076 (ATP-dependent zinc metalloprotease FTSH 9, chloroplastic/mitochondrial)
- LOC541816 (prohibitin 2)
- LOC541817 (prohibitin 3)

Protein homeostasis > proteolysis > metallopeptidase activities > FtsH endopeptidase activities > FtsH plastidial protease complexes (6):
LOC100147734, LOC100147735, LOC100191560, LOC100273697, LOC100502182, Zm00001eb272100
